Organism: Paenilisteria rustica. Proteins placed by automatic annotation (unreviewed entries).

Sub-pathway: allantoate from (S)-allantoin
Step 1 of 1: allantoinase (EC 3.5.2.5). Genes: allB (HPK16_11515, A0A7W1YGS0)
  (S)-allantoin + H2O = allantoate + H(+) [RHEA:17029]

Pathway: (S)-allantoin degradation (nitrogen metabolism) in Paenilisteria rustica.
